superpathway of plastoquinol biosynthesis

Organism: Oryza sativa japonica
Source: OryzaCyc PMN 17 (computationally predicted pathway/genome database)

Identifier: PWY-5864
Pathway class: Plastoquinol Biosynthesis
Sub-pathways: 3-(4-hydroxyphenyl)pyruvate biosynthesis; all-trans-nonaprenyl pyrophosphate biosynthesis I; plastoquinol-9 biosynthesis I
Linked pathways: chorismate -> chorismate biosynthesis I; (2E,6E)-farnesyl pyrophosphate -> trans, trans-farnesyl pyrophosphate biosynthesis; geranyl pyrophosphate -> geranyl pyrophosphate biosynthesis; L-tyrosine -> L-tyrosine Biosynthesis

Reaction steps:
[3-(4-hydroxyphenyl)pyruvate biosynthesis]
1. L-tyrosine + 2-oxoglutarate <=> 3-(4-hydroxyphenyl)pyruvate + L-glutamate (EC 2.6.1.1, 2.6.1.57, 2.6.1.5, 2.6.1.27; TYROSINE-AMINOTRANSFERASE-RXN)
   enzyme: aspartate transaminase, encoded by Os01g0178000, Os02g0302700, Os11g0552000
[all-trans-nonaprenyl pyrophosphate biosynthesis I]
2. geranyl pyrophosphate + 7 isopentenyl pyrophosphate => all-trans-nonaprenyl pyrophosphate + 7 pyrophosphate (EC 2.5.1.84; TRANS-OCTAPRENYLTRANSTRANSFERASE-RXN)
   enzyme: all-trans-nonaprenyl-diphosphate synthase [geranyl-diphosphate specific], encoded by Os06g0678200, Os12g0271700, Os05g0582300
[plastoquinol-9 biosynthesis I]
3. 3-(4-hydroxyphenyl)pyruvate + dioxygen => CO2 + homogentisate (EC 1.13.11.27; 4-HYDROXYPHENYLPYRUVATE-DIOXYGENASE-RXN)
   enzyme: 4-hydroxyphenylpyruvate dioxygenase, encoded by Os02g0168100
4. all-trans-nonaprenyl pyrophosphate + homogentisate + H+ => 2-methyl-6-all-trans-nonaprenyl-1,4-benzoquinol + CO2 + pyrophosphate (EC 2.5.1.117; RXN-2761)
   enzyme: homogentisate solanesyltransferase, encoded by Os12g0181300, Os04g0218900, Os04g0217900, Os05g0305200, Os02g0605500, Os07g0576000
5. S-adenosyl-L-methionine + 2-methyl-6-all-trans-nonaprenyl-1,4-benzoquinol => plastoquinol-9 + S-adenosyl-L-homocysteine + H+ (EC 2.1.1.295; RXN-2762)
   enzyme: 2-methyl-6-phytyl-1,4-hydroquinone methyltransferase, encoded by Os07g0179300, Os12g0615400

Genes (15): Os01g0178000, Os02g0302700, Os11g0552000, Os06g0678200, Os12g0271700, Os05g0582300, Os02g0168100, Os12g0181300, Os04g0218900, Os04g0217900, Os05g0305200, Os02g0605500, Os07g0576000, Os07g0179300, Os12g0615400
